Solute transport > carrier-mediated transport > plastidial nitrite transporter (NITR2)
Medicago truncatula, MapMan bin assignment (PLAZA 5.0)

Identifier: 24.2.23
Parent bin: Solute transport > carrier-mediated transport

Genes assigned to this bin (1):
- Medtr4g107630
